Organism: Methanohalophilus mahii DSM 5219, genome GCF_000025865.1 (Euryarchaeota); 15 of 21 orthologous groups of one pathway present.

- RpsB, Ribosomal protein S2 (COG0052): MMAH_RS07695 (WP_013037985.1, 242 aa)
- RpsC, Ribosomal protein S3 (COG0092): MMAH_RS06770 (WP_013037801.1, 314 aa)
- RpsD, Ribosomal protein S4 or related protein (COG0522): MMAH_RS06215 (WP_013037690.1, 184 aa)
- RpsE, Ribosomal protein S5 (COG0098): MMAH_RS06700 (WP_013037787.1, 211 aa)
- RpsG, Ribosomal protein S7 (COG0049): MMAH_RS02675 (WP_048902093.1, 189 aa)
- RpsH, Ribosomal protein S8 (COG0096): MMAH_RS06725 (WP_013037792.1, 130 aa)
- RpsI, Ribosomal protein S9 (COG0103): MMAH_RS07675 (WP_013037982.1, 134 aa)
- RpsJ, Ribosomal protein S10 (COG0051): MMAH_RS02690 (WP_013037009.1, 103 aa)
- RpsK, Ribosomal protein S11 (COG0100): MMAH_RS06210 (WP_013037689.1, 126 aa)
- RpsL, Ribosomal protein S12 (COG0048): MMAH_RS02670 (WP_013037005.1, 142 aa)
- RpsM, Ribosomal protein S13 (COG0099): MMAH_RS06220 (WP_013037691.1, 148 aa)
- RpsN, Ribosomal protein S14 (COG0199): MMAH_RS06730 (WP_013037793.1, 50 aa)
- RpsO, Ribosomal protein S15P/S13E (COG0184): MMAH_RS07315 (WP_013037913.1, 152 aa)
- RpsQ, Ribosomal protein S17 (COG0186): MMAH_RS06755 (WP_013037798.1, 109 aa)
- RpsS, Ribosomal protein S19 (COG0185): MMAH_RS06780 (WP_013037803.1, 137 aa)
Not found in this genome: RpsA (COG0539), RpsF (COG0360), RpsP (COG0228), RpsR (COG0238), RpsT (COG0268), RpsU (COG0828)

Pathway or system: Ribosome 30S subunit.
